L-histidine degradation into L-glutamate in Glaucidium brasilianum

Class: Amino-acid degradation. Proteins placed by automatic annotation (unreviewed entries).

Sub-pathway: N-formimidoyl-L-glutamate from L-histidine
Step 1 of 3: histidine ammonia-lyase (EC 4.3.1.3). Genes: Hal (GLABRA_R01197, A0A7L0S7J5)
  L-histidine = trans-urocanate + NH4(+) [RHEA:21232]
Step 3 of 3: imidazolonepropionase (EC 3.5.2.7). Genes: Amdhd1 (GLABRA_R07236, A0A7L0S7J8)
  4-imidazolone-5-propanoate + H2O = N-formimidoyl-L-glutamate [RHEA:23660]

Not placed at a step:
Other members. Genes: Ftcd (GLABRA_R12791, A0A7L0RX53)
